Transport, Outer Membrane Porin in Helicobacter mustelae 12198
Subsystem of EMBL GEMs Helicobacter mustelae 12198, a genome-scale metabolic model of Helicobacter mustelae 12198. It holds 59 reactions and 2 genes.
The model file names no subsystems; reactions are grouped by the subsystem or pathway that their identifiers have in BiGG, VMH, KEGG or MetaCyc, so a group may be only a fragment of its pathway.

1. 3-hydroxypropionate transport via diffusion (extracellular to periplasm)
   3-Hydroxypropanoate [extracellular space] <-> 3-Hydroxypropanoate [periplasm]

2. LalaDgluMdap (tripeptide) transport via diffusion (extracellular to periplasm)
   L-alanine-D-glutamate-meso-2,6-diaminoheptanedioate [extracellular space] <-> L-alanine-D-glutamate-meso-2,6-diaminoheptanedioate [periplasm]

3. 4-hydroxy-benzyl alcohol transport via diffusion (extracellular to periplasm)
   4-Hydroxy-benzyl alcohol [extracellular space] <-> 4-Hydroxy-benzyl alcohol [periplasm]
   Genes: WP_013022711.1

4. Acetate transport via diffusion (extracellular to periplasm)
   Acetate [extracellular space] <-> Acetate [periplasm]
   Genes: WP_013022711.1

5. Adenine transport via diffusion (extracellular to periplasm)
   Adenine [extracellular space] <-> Adenine [periplasm]

6. Alpha-ketoglutarate transport via diffusion (extracellular to periplasm)
   2-Oxoglutarate [extracellular space] <-> 2-Oxoglutarate [periplasm]

7. GlcNAc-anhMurNAc transport via diffusion (extracellular to periplasm)
   N-Acetyl-D-glucosamine(anhydrous)N-Acetylmuramic acid [extracellular space] <-> N-Acetyl-D-glucosamine(anhydrous)N-Acetylmuramic acid [periplasm]

8. L-arginine transport via diffusion (extracellular to periplasm)
   L-Arginine [extracellular space] <-> L-Arginine [periplasm]

9. Butyrate transport via diffusion (extracellular to periplasm)
   Butyrate (n-C4:0) [extracellular space] <-> Butyrate (n-C4:0) [periplasm]
   Genes: WP_013022711.1

10. Calcium (Ca+2) transport via diffusion (extracellular to periplasm), EC 3.6.3.8
   Calcium [extracellular space] <-> Calcium [periplasm]
   Genes: WP_013022711.1

11. Cadmium (Cd+2) transport via diffusion (extracellular to periplasm)
   Cadmium [extracellular space] <-> Cadmium [periplasm]
   Genes: WP_013022711.1

12. Choline transport via diffusion (extracellular to periplasm)
   Choline [extracellular space] <-> Choline [periplasm]

13. Chloride (Cl-1) transport via diffusion (extracellular to periplasm)
   Chloride [extracellular space] <-> Chloride [periplasm]
   Genes: WP_013022711.1

14. CO2 transport via diffusion (extracellular to periplasm)
   CO2 [extracellular space] <-> CO2 [periplasm]
   Genes: WP_013022711.1

15. Cobalt (Co+2) transport via diffusion (extracellular to periplasm)
   Co2+ [extracellular space] <-> Co2+ [periplasm]
   Genes: WP_013022711.1

16. Copper (Cu+2) transport via diffusion (extracellular to periplasm)
   Cu2+ [extracellular space] <-> Cu2+ [periplasm]
   Genes: WP_013022711.1

17. D-Alanine transport via diffusion (extracellular to periplasm)
   D-Alanine [extracellular space] <-> D-Alanine [periplasm]

18. Ethanolamine transport via diffusion (extracellular)
   Ethanolamine [extracellular space] <-> Ethanolamine [periplasm]

19. Ethanol transport via diffusion (extracellular to periplasm)
   Ethanol [extracellular space] <-> Ethanol [periplasm]
   Genes: WP_013022711.1

20. Iron (II) transport via diffusion (extracellular to periplasm)
   Fe2+ [extracellular space] <-> Fe2+ [periplasm]
   Genes: WP_013022711.1

21. Formate transport via diffusion (extracellular to periplasm)
   Formate [extracellular space] <-> Formate [periplasm]
   Genes: WP_013022711.1

22. Glycero-3-phosphocholine transport via diffusion (extracellular to periplasm)
   Sn-Glycero-3-phosphocholine [extracellular space] <-> Sn-Glycero-3-phosphocholine [periplasm]

23. Glycerophoglycerol transport via diffusion (extracellular to periplasm)
   Glycerophosphoglycerol [extracellular space] <-> Glycerophosphoglycerol [periplasm]

24. Glycero-3-phospho-1-inositol transport via diffusion (extracellular to periplasm)
   Sn-Glycero-3-phospho-1-inositol [extracellular space] <-> Sn-Glycero-3-phospho-1-inositol [periplasm]

25. Glycerophosphserine transport via diffusion (extracellular to periplasm)
   Glycerophosphoserine [extracellular space] <-> Glycerophosphoserine [periplasm]

26. D-glucuronat transport via diffusion (extracellular to periplasm)
   D-Glucuronate [extracellular space] <-> D-Glucuronate [periplasm]
   Genes: WP_013022711.1

27. Glycerol transport via diffusion (extracellular to periplasm)
   Glycerol [extracellular space] <-> Glycerol [periplasm]
   Genes: WP_013022711.1

28. Glutathione transport via diffusion (extracellular to periplasm)
   Reduced glutathione [extracellular space] <-> Reduced glutathione [periplasm]

29. H2O transport via diffusion (extracellular to periplasm)
   H2O [extracellular space] <-> H2O [periplasm]
   Genes: WP_013022711.1 or WP_013022794.1 (can also be spontaneous)

30. H2s transport via diffusion (extracellular to periplasm)
   Hydrogen sulfide [extracellular space] <-> Hydrogen sulfide [periplasm]

31. Hydrogen transport via diffusion (extracellular to periplasm)
   H2 [extracellular space] <-> H2 [periplasm]
   Genes: WP_013022711.1

32. Proton transport via diffusion (extracellular to periplasm)
   H+ [extracellular space] <-> H+ [periplasm]
   Genes: WP_013022711.1

33. Hypoxanthine transport via diffusion (extracellular to periplasm)
   Hypoxanthine [extracellular space] <-> Hypoxanthine [periplasm]
   Genes: WP_013022711.1

34. L-isoleucine transport via diffusion (extracellular to periplasm)
   L-Isoleucine [extracellular space] <-> L-Isoleucine [periplasm]
   Genes: WP_013022711.1

35. Inositol transport via diffusion (extracellular to periplasm)
   Myo-Inositol [extracellular space] <-> Myo-Inositol [periplasm]

36. Potassium transport via diffusion (extracellular to periplasm)
   Potassium [extracellular space] <-> Potassium [periplasm]
   Genes: WP_013022711.1

37. L-alanyl-L-glutamate transport via diffusion (extracellular to periplasm)
   L-alanine-L-glutamate [extracellular space] <-> L-alanine-L-glutamate [periplasm]

38. L-leucine transport via diffusion (extracellular to periplasm)
   L-Leucine [extracellular space] <-> L-Leucine [periplasm]
   Genes: WP_013022711.1

39. L-lysine transport via diffusion (extracellular to periplasm)
   L-Lysine [extracellular space] <-> L-Lysine [periplasm]
   Genes: WP_013022711.1

40. Methanol transport via diffusion (extracellular to periplasm)
   Methanol [extracellular space] <-> Methanol [periplasm]
   Genes: WP_013022711.1

41. Magnesium (Mg+2) transport via diffusion (extracellular to periplasm)
   Magnesium [extracellular space] <-> Magnesium [periplasm]
   Genes: WP_013022711.1

42. S-methyl-L-methionine transport via diffusion (extracellular to periplasm)
   S-Methyl-L-methionine [extracellular space] <-> S-Methyl-L-methionine [periplasm]

43. Manganese (Mn+2) transport via diffusion (extracellular to periplasm)
   Mn2+ [extracellular space] <-> Mn2+ [periplasm]
   Genes: WP_013022711.1

44. Sodium transport via diffusion (extracellular to periplasm)
   Sodium [extracellular space] <-> Sodium [periplasm]
   Genes: WP_013022711.1

45. Ammonia transport via diffusion (extracellular to periplasm)
   Ammonium [extracellular space] <-> Ammonium [periplasm]
   Genes: WP_013022711.1 (can also be spontaneous)

46. Nickel transport via diffusion (extracellular to periplasm)
   Nickel [extracellular space] <-> Nickel [periplasm]
   Genes: WP_013022711.1

47. Nitrite transport via diffusion (extracellular to periplasm)
   Nitrite [extracellular space] <-> Nitrite [periplasm]
   Genes: WP_013022711.1

48. Nitrate transport via diffusion (extracellular to periplasm)
   Nitrate [extracellular space] <-> Nitrate [periplasm]
   Genes: WP_013022711.1

49. Phosphate transport via diffusion (extracellular to periplasm)
   Phosphate [extracellular space] <-> Phosphate [periplasm]
   Genes: WP_013022711.1

50. L-Prolinylglycine transport via diffusion (extracellular to periplasm)
   L-Prolinylglycine [extracellular space] <-> L-Prolinylglycine [periplasm]

51. Putrescine transport via diffusion (extracellular to periplasm)
   Putrescine [extracellular space] <-> Putrescine [periplasm]

52. Pyruvate transport via diffusion (extracellular to periplasm)
   Pyruvate [extracellular space] <-> Pyruvate [periplasm]
   Genes: WP_013022711.1

53. Sulfite transport via diffusion (extracellular to periplasm)
   Sulfite [extracellular space] <-> Sulfite [periplasm]
   Genes: WP_013022711.1

54. Sulfate transport via diffusion (extracellular to periplasm)
   Sulfate [extracellular space] <-> Sulfate [periplasm]
   Genes: WP_013022711.1

55. Spermidine transport via diffusion (extracellular to periplasm)
   Spermidine [extracellular space] <-> Spermidine [periplasm]

56. Tartrate transport via diffusion (extracellular to periplasm)
   L-tartrate [extracellular space] <-> L-tartrate [periplasm]

57. Thiosulfate transport via diffusion (extracellular to periplasm)
   Thiosulfate [extracellular space] <-> Thiosulfate [periplasm]
   Genes: WP_013022711.1

58. L-valine transport via diffusion (extracellular to periplasm)
   L-Valine [extracellular space] <-> L-Valine [periplasm]
   Genes: WP_013022711.1

59. Zinc (Zn+2) transport via diffusion (extracellular to periplasm)
   Zinc [extracellular space] <-> Zinc [periplasm]
   Genes: WP_013022711.1